Organism: Fusarium venenatum. Proteins placed by automatic annotation (unreviewed entries).

Sub-pathway: UDP-alpha-D-xylose from UDP-alpha-D-glucuronate
Step 1 of 1: UDP-glucuronate decarboxylase (EC 4.1.1.35). Genes: A0A2L2T619
  UDP-alpha-D-glucuronate + H(+) = UDP-alpha-D-xylose + CO2 [RHEA:23916]

Pathway: UDP-alpha-D-xylose biosynthesis (nucleotide-sugar biosynthesis) in Fusarium venenatum.
